Transferases: glycosyltransferases (EC 2.4) in the metabolic network rhea_METHJ of Methanospirillum hungatei JF-1 (strain ATCC 27890 / DSM 864 / NBRC 100397 / JF-1)

- AMP phosphorylase: AMP + phosphate <=> adenine + alpha-D-ribose 1,5-bisphosphate [generic compartment 1]. Genes: MHUN_RS11765. EC 2.4.2.57
- AMP phosphorylase: CMP + phosphate <=> alpha-D-ribose 1,5-bisphosphate + cytosine [generic compartment 1]. Genes: MHUN_RS11765. EC 2.4.2.57
- hypoxanthine phosphoribosyltransferase: GMP + diphosphate <=> 5-phospho-alpha-D-ribose 1-diphosphate + guanine [generic compartment 1]. Genes: hpt. EC 2.4.2.8
- hypoxanthine phosphoribosyltransferase: IMP + diphosphate <=> 5-phospho-alpha-D-ribose 1-diphosphate + hypoxanthine [generic compartment 1]. Genes: hpt. EC 2.4.2.8
- tRNA-guanine(15) transglycosylase: 7-cyano-7-carbaguanosine(15) in tRNA + guanine <=> guanosine(15) in tRNA + 7-cyano-7-carbaguanine [generic compartment 1]. Genes: tgtA. EC 2.4.2.48
- orotate phosphoribosyltransferase: orotidine 5'-phosphate + diphosphate <=> 5-phospho-alpha-D-ribose 1-diphosphate + orotate [generic compartment 1]. Genes: pyrE. EC 2.4.2.10
- anthranilate phosphoribosyltransferase: diphosphate + N-(5-phospho-beta-D-ribosyl)anthranilate <=> 5-phospho-alpha-D-ribose 1-diphosphate + anthranilate [generic compartment 1]. Genes: trpD. EC 2.4.2.18
- AMP phosphorylase: UMP + phosphate <=> uracil + alpha-D-ribose 1,5-bisphosphate [generic compartment 1]. Genes: MHUN_RS11765. EC 2.4.2.57
